Target: Rgp1
Organism: Mus musculus (translated from human by orthology)
Evidence: text mining, prediction, high-throughput screens or automatic expansion of pathway diagrams; not curated as such by hand
Identifier: Q8BHT7
Protein name: RAB6A-GEF complex partner protein 2

Text-mined or predicted regulation:
1. Transcription factors without a cited paper, each regulates transcription of Rgp1: Cebpa, Ctcf, Egr1, Ets1, Foxa1, Gata3, Hnf4a, Tfap2c, Tp53, Znf263 [PAZAR, DoRothEA confidence D]; Gata2 [ENCODE-proximal, PAZAR, DoRothEA confidence D]